Methane metabolism in Mycoplasma leachii (strain DSM 21131 / NCTC 10133 / N29 / PG50)
Subsystem of Path2Models BMID000000141686, a genome-scale metabolic model of Mycoplasma leachii (strain DSM 21131 / NCTC 10133 / N29 / PG50). It holds 14 reactions and 25 genes.
The model assigns no subsystems; reactions are grouped by the KEGG pathway of their KEGG reaction, so a group may be only a fragment of its pathway. Arrows are two-way because the pipeline did not curate directions.

1. D-fructose-1,6-bisphosphate D-glyceraldehyde-3-phosphate-lyase (glycerone-phosphate-forming), EC 4.1.2.13
   D-fructofuranose 1,6-bisphosphate(4-) <=> D-glyceraldehyde 3-phosphate + glycerone phosphate  (intracellular)
   Genes: MSB_A0184 or MetaCyc_GC0N_182_MONOMER
   KEGG R01068, R01070

2. ATP:glycerone phosphotransferase, EC 2.7.1.29
   H(+) + ADP + glycerone phosphate <=> ATP + glycerone  (intracellular)
   Genes: MSB_A0284 or MSB_A0716 or MetaCyc_GC0N_282_MONOMER or MetaCyc_GC0N_712_MONOMER
   KEGG R01011

3. 2-Phospho-D-glycerate 2,3-phosphomutase, EC 5.4.2.1, 5.4.2.4
   3-phospho-D-glycerate <=> 2-phospho-D-glycerate  (intracellular)
   Genes: MSB_A0783 or MetaCyc_GC0N_778_MONOMER
   KEGG R01518

4. 2-phospho-D-glycerate hydro-lyase (phosphoenolpyruvate-forming), EC 4.2.1.11
   H2O + phosphoenolpyruvate <=> 2-phospho-D-glycerate  (intracellular)
   Genes: MSB_A0261 or MetaCyc_GC0N_259_MONOMER
   KEGG R00658

5. ATP:D-fructose-6-phosphate 1-phosphotransferase, EC 2.7.1.11
   H(+) + D-fructofuranose 1,6-bisphosphate(4-) + ADP <=> ATP + beta-D-fructofuranose 6-phosphate(2-)  (intracellular)
   Genes: MSB_A0268 or MetaCyc_GC0N_266_MONOMER
   KEGG R00756, R04779

6. D-Fructose-1,6-bisphosphate 1-phosphohydrolase, EC 3.1.3.11
   H2O + D-fructofuranose 1,6-bisphosphate(4-) <=> beta-D-fructofuranose 6-phosphate(2-) + phosphate  (intracellular)
   Genes: MSB_A0268
   KEGG R00762, R04780

7. acetyl-CoA:phosphate acetyltransferase, EC 2.3.1.8
   CoA + acetyl phosphate(2-) <=> acetyl-CoA(4-) + phosphate  (intracellular)
   Genes: MSB_A0277 or MetaCyc_GC0N_275_MONOMER
   KEGG R00230

8. pyruvate:ferredoxin 2-oxidoreductase (CoA-acetylating), EC 1.2.7.-, 1.2.7.1
   H(+) + CO(2) + reduced ferredoxin + acetyl-CoA(4-) <=> CoA + oxidized ferredoxin + pyruvate  (intracellular)
   Genes: MSB_A0273 or MSB_A0274 or MSB_A0275 or MSB_A0276 or MSB_A0443
   KEGG R01196

9. ATP:pyruvate,water phosphotransferase, EC 2.7.9.2
   H2O + pyruvate + ATP <=> 2 H(+) + AMP + phosphoenolpyruvate + phosphate  (intracellular)
   Genes: MSB_A0269
   KEGG R00199

10. ATP:acetate phosphotransferase, EC 2.7.2.1, 2.7.2.15
   acetyl phosphate(2-) + ADP <=> acetate + ATP  (intracellular)
   Genes: MSB_A0278 or MetaCyc_GC0N_276_MONOMER
   KEGG R00315

11. (S)-malate:NAD+ oxidoreductase, EC 1.1.1.299, 1.1.1.37, 1.1.1.38
   H(+) + NADH(2-) + oxaloacetate <=> NAD(+) + (S)-malate  (intracellular)
   Genes: MetaCyc_GC0N_449_MONOMER
   KEGG R00342

12. 5,10-Methylenetetrahydrofolate:glycine hydroxymethyltransferase, EC 2.1.2.1
   (6R)-5,10-methylenetetrahydrofolate + H2O + glycine <=> L-serine + (6S)-5,6,7,8-tetrahydrofolate  (intracellular)
   Genes: MSB_A0124 or MetaCyc_GC0N_122_MONOMER
   KEGG R00945

13. 5,10-methylenetetrahydromethanopterin:glycine hydroxymethyltransferase, EC 2.1.2.-, 2.1.2.1
   H2O + glycine + 5,10-methylenetetrahydromethanopterin(3-) <=> L-serine + 5,6,7,8-tetrahydromethanopterin(3-)  (intracellular)
   Genes: MSB_A0124
   KEGG R09099

14. L-Serine:glyoxylate aminotransferase, EC 2.6.1.45
   L-serine + glyoxylate <=> glycine + 3-hydroxypyruvate  (intracellular)
   Genes: MSB_A0124
   KEGG R00588